Organism: Mobilicoccus pelagius NBRC 104925. Proteins placed by automatic annotation (unreviewed entries).

Sub-pathway: D-glyceraldehyde 3-phosphate and glycerone phosphate from D-glucose
Step 2 of 4: glucose-6-phosphate isomerase (EC 5.3.1.9). Genes: pgi (MOPEL_130_01930, H5UV28)
  alpha-D-glucose 6-phosphate = beta-D-fructose 6-phosphate [RHEA:11816]
Step 3 of 4: diphosphate--fructose-6-phosphate 1-phosphotransferase (EC 2.7.1.90). Genes: pfp (MOPEL_021_00240, H5UPD0)
  beta-D-fructose 6-phosphate + diphosphate = beta-D-fructose 1,6-bisphosphate + phosphate + H(+) [RHEA:13613]
Step 3 of 4: 6-phosphofructokinase (EC 2.7.1.11). Genes: pfkA (MOPEL_020_00400, H5UP96)
  beta-D-fructose 6-phosphate + ATP = beta-D-fructose 1,6-bisphosphate + ADP + H(+) [RHEA:16109]
Step 4 of 4: fructose-bisphosphate aldolase (EC 4.1.2.13). Genes: fbaA (MOPEL_129_00130, H5UUG2)
  beta-D-fructose 1,6-bisphosphate = D-glyceraldehyde 3-phosphate + dihydroxyacetone phosphate [RHEA:14729]

Sub-pathway: D-glyceraldehyde 3-phosphate from glycerone phosphate
Step 1 of 1: triose-phosphate isomerase (EC 5.3.1.1). Genes: tpiA (MOPEL_096_01050, H5UTN9)
  D-glyceraldehyde 3-phosphate = dihydroxyacetone phosphate [RHEA:18585]

Sub-pathway: pyruvate from D-glyceraldehyde 3-phosphate
Step 2 of 5: phosphoglycerate kinase (EC 2.7.2.3). Genes: pgk (MOPEL_096_01060, H5UTP0)
  (2R)-3-phosphoglycerate + ATP = (2R)-3-phospho-glyceroyl phosphate + ADP [RHEA:14801]
Step 3 of 5: phosphoglycerate mutase (2,3-diphosphoglycerate-dependent) (EC 5.4.2.11); phosphoglycerate mutase (2,3-diphosphoglycerate-independent) (EC 5.4.2.12). Genes: gpmA (MOPEL_005_00280, H5UN58)
  (2R)-2-phosphoglycerate = (2R)-3-phosphoglycerate [RHEA:15901]
Step 4 of 5: phosphopyruvate hydratase (EC 4.2.1.11). Genes: eno (MOPEL_078_00240, H5USC7)
  (2R)-2-phosphoglycerate = phosphoenolpyruvate + H2O [RHEA:10164]
Step 5 of 5: pyruvate kinase (EC 2.7.1.40). Genes: pyk (MOPEL_029_01670, H5UQ79)
  pyruvate + ATP = phosphoenolpyruvate + ADP + H(+) [RHEA:18157]

Pathway: glycolysis (carbohydrate degradation) in Mobilicoccus pelagius NBRC 104925.
